Aminobenzoate degradation - Flavobacterium nakdongense
KEGG pathway fnd00627
Organism: Flavobacterium nakdongense (Prokaryotes > Bacteria > Bacteroidota > Flavobacterium)
Genes are placed on KEGG's reference pathway by orthology. The organism may not use every step.
Only part of this genome's gene assignments is listed here.
Class: Metabolism > Xenobiotics biodegradation and metabolism

Reactions:
  Anthranilate => Anthraniloyl-CoA. ATP + Anthranilate + CoA <=> AMP + Diphosphate + Anthraniloyl-CoA (R00982, EC 6.2.1.32). Catalysed by 2-aminobenzoate-CoA ligase: RF683_09250.
